# Longevity regulating pathway - multiple species - Cotesia glomerata
KEGG pathway cglo04213
Organism: Cotesia glomerata (Eukaryotes > Animals > Insects > Hymenoptera)
Genes are placed on KEGG's reference pathway by orthology. The organism may not use every step.
Only part of this genome's gene assignments is listed here.
Class: Organismal Systems > Aging

## Interactions and regulation (reference wiring, genes placed by orthology)
  InR-2 activates chico.
  chico activates Pi3K92E/Pi3K21B.
  Pi3K92E/Pi3K21B activates Phosphatidylinositol-3,4,5-trisphosphate.
  Phosphatidylinositol-3,4,5-trisphosphate activates 123269612 [AKT].
  123269612 [AKT] activates Adcy2 group (Adcy2, Ac3, Adcy8, Ac13E, 123261671 [ADCY5]).
  123269612 [AKT] inhibits foxo by phosphorylation.
  123269612 [AKT] activates Tor/raptor by phosphorylation.
  123269612 [AKT] indirectly activates AMPKalpha/alc.
  Adcy2 group activates 3',5'-Cyclic AMP.
  3',5'-Cyclic AMP activates 123269799 [PKA].
  123269799 [PKA] inhibits foxo by phosphorylation.
  foxo induces expression of Sod2, 123268137 [katE] and Atg5.
  AMPKalpha/alc inhibits Tor/raptor.
  Tor/raptor activates S6k by phosphorylation.
  Ras85D activates Pi3K92E/Pi3K21B.
  foxo induces expression of Sod2/Sod1 and 123271758 [HSPA1_6_8]/123259661 [CRYAB]/123268998 [CRYAB].
  Tor/raptor inhibits Thor.
  Thor induces expression of Sod2/Sod1 and 123271758 [HSPA1_6_8]/123259661 [CRYAB]/123268998 [CRYAB].
  Sirt1 activates foxo.
  HDAC1 indirectly inhibits Sirt1.
  InR-2 activates Pi3K92E.
  chico activates Pi3K92E.
  Pi3K92E activates Phosphatidylinositol-3,4,5-trisphosphate.
  S6k inhibits 123275015 [FOXA2].
  123275015 [FOXA2] induces expression of Sod2 and 123268137 [katE].
  Ras85D activates ACXD.
  ACXD activates 3',5'-Cyclic AMP.

## Genes
  Pi3K92E (123259761): phosphatidylinositol-4,5-bisphosphate 3-kinase catalytic subunit alpha/beta/delta [K00922; EC 2.7.1.153]
  ACXD (123268182): adenylate cyclase [K01768; EC 4.6.1.1]
  Pi3K21B (123259870): phosphoinositide-3-kinase regulatory subunit alpha/beta/delta [K02649]
  123271758: heat shock protein 68-like [K03283]
  123261173: ATP-dependent Clp protease ATP-binding subunit ClpB [K03695]
  123268137: catalase [K03781; EC 1.11.1.6]
  123269799: cAMP-dependent protein kinase catalytic subunit 1-like [K04345; EC 2.7.11.11]
  123269612: LOW QUALITY PROTEIN: RAC-gamma serine/threonine-protein kinase-like [K04456; EC 2.7.11.1]
  InR-2 (123269802): insulin receptor [K04527; EC 2.7.10.1]
  Sod2 (123268446): superoxide dismutase, Fe-Mn family [K04564; EC 1.15.1.1]
  Sod1 (123258781): superoxide dismutase [Cu-Zn] [K04565; EC 1.15.1.1]
  S6k (123265931): ribosomal protein S6 kinase beta-1 [K04688; EC 2.7.11.1]
  HDAC1 (123263048): histone deacetylase 1/2 [K06067; EC 3.5.1.98]
  AMPKalpha (123259538): 5'-AMP-activated protein kinase, catalytic alpha subunit [K07198; EC 2.7.11.31]
  alc (123273314): 5'-AMP-activated protein kinase, regulatory beta subunit [K07199]
  Tor (123274205): serine/threonine-protein kinase mTOR [K07203; EC 2.7.11.1]
  raptor (123274865): regulatory associated protein of mTOR [K07204]
  Ras85D (123268736): GTPase KRas [K07827]
  123275015: forkhead box protein A2, hepatocyte nuclear factor 3-beta [K08035]
  Adcy2 (123264131): adenylate cyclase 2 [K08042; EC 4.6.1.1]
  Ac3 (123262566): adenylate cyclase 3 [K08043; EC 4.6.1.1]
  123261671: adenylate cyclase 5 [K08045; EC 4.6.1.1]
  Adcy8 (123261994): adenylate cyclase 8 [K08048; EC 4.6.1.1]
  Ac13E (123272289): adenylate cyclase 9 [K08049; EC 4.6.1.1]
  Atg5 (123271781): autophagy-related protein 5 [K08339]
  foxo (123263526): forkhead box protein O3 [K09408]
  123259661: protein lethal(2)essential for life-like isoform X1 [K09542]
  123268998: protein lethal(2)essential for life-like [K09542]
  Sirt1 (123274858): NAD-dependent protein deacetylase sirtuin-1 [K11411; EC 2.3.1.286]
  chico (123268301): insulin receptor substrate 1 [K16172]
  Thor (123272536): eukaryotic translation initiation factor 4E binding protein 2 [K18644]
